IMP biosynthesis via salvage pathway in Streptococcus symci

Class: Purine metabolism. Proteins placed by automatic annotation (unreviewed entries).

Sub-pathway: IMP from hypoxanthine
Step 1 of 1: hypoxanthine phosphoribosyltransferase (EC 2.4.2.8). Genes: hpt (FJN11_00020, A0A501PCU8)
  GMP + diphosphate = guanine + 5-phospho-alpha-D-ribose 1-diphosphate [RHEA:25424]
  IMP + diphosphate = hypoxanthine + 5-phospho-alpha-D-ribose 1-diphosphate [RHEA:17973]
